Target: Aspm
Organism: Rattus norvegicus (translated from human by orthology)
Evidence: text mining, prediction, high-throughput screens or automatic expansion of pathway diagrams; not curated as such by hand
Identifier: D3ZZQ1

Text-mined or predicted regulation:
- Transcription factors without a cited paper, each regulates transcription of Aspm: A0A8I5ZMQ8, Ets1, Fos, Gata2, Gata3, Tfap2c [PAZAR, DoRothEA confidence D]; E2f4 [ENCODE-proximal, PAZAR, ReMap, DoRothEA confidence B]; Foxm1 [ARACNe-GTEx, ReMap, DoRothEA confidence C]; Irf3 [ReMap, DoRothEA confidence D]; Nfya, Nfyb [ENCODE-proximal]